Phospholipid biosynthesis in Halobacterium salinarum NRC-1 ATCC 700922

Genome GCF_000006805.1 (Euryarchaeota); 4 of 8 orthologous groups present.

- CdsA, CDP-diglyceride synthetase (COG0575; EC 2.7.7.41): VNG_RS08210 (WP_012289436.1, 181 aa)
  a 1,2-diacyl-sn-glycero-3-phosphate + CTP + H(+) = a CDP-1,2-diacyl-sn-glycerol + diphosphate
- Cls, Phosphatidylserine/phosphatidylglycerophosphate/cardiolipin synthase (COG1502; EC 2.7.8.8): VNG_RS03060 (WP_148265492.1, 514 aa)
  a CDP-1,2-diacyl-sn-glycerol + L-serine = a 1,2-diacyl-sn-glycero-3-phospho-L-serine + CMP + H(+)
- Psd, Phosphatidylserine decarboxylase (COG0688; EC 4.1.1.65): VNG_RS08795 (WP_012289470.1, 196 aa)
  a 1,2-diacyl-sn-glycero-3-phospho-L-serine + H(+) = a 1,2-diacyl-sn-glycero-3-phosphoethanolamine + CO2
- PgsA, Phosphatidylglycerophosphate synthase (COG0558; EC 2.7.8.5): VNG_RS03980 (WP_010902728.1, 283 aa), VNG_RS04020 (WP_010902736.1, 199 aa)
  a CDP-1,2-diacyl-sn-glycerol + sn-glycerol 3-phosphate = a 1,2-diacyl-sn-glycero-3-phospho-(1'-sn-glycero-3'-phosphate) + CMP + H(+)
Not found in this genome: PlsB (COG2937), PlsC (COG0204), PgpA (COG1267), PgpB (COG0671)
